Cationic antimicrobial peptide (CAMP) resistance - Leucobacter luti
KEGG pathway llut01503
Organism: Leucobacter luti (Prokaryotes > Bacteria > Actinomycetota > Leucobacter)
Genes are placed on KEGG's reference pathway by orthology. The organism may not use every step.
Class: Human Diseases > Drug resistance: antimicrobial

Cationic antimicrobial peptides (CAMPs) play an important role in host defense against microbial infection and are key components of the innate immune response. These are found among all classes of life ranging from prokaryotes to humans. In addition to the natural peptides, thousands of synthetic variants have been produced. CAMPs weaken the integrity of the bacterial inner and outer membranes and subsequently kill bacterial cells. On the other hand, bacteria have developed a number of mechanisms against CAMPs. These resistance mechanisms include decreased affinity to CAMPs by substitution of anionic cell surface constituents with cationic molecules; biosynthesis and crosslinking of cell envelope components; external trapping mechanisms that bind or neutralize the CAMPs by direct secretion of proteins, or the release of CAMPs binding molecules from the host cell surface; membrane efflux pumps; and production of peptidases.

Interactions and regulation (reference wiring, genes placed by orthology)
Key: -> activation, -| inhibition, => induced expression, =| repressed expression, --- binding, -+- dissociation, ..> indirect effect, -/- lost interaction, ... state change.
K1X41_06395 [lpxA] -> KDO2-lipid A

Genes
K1X41_09000: peptidylprolyl isomerase [K03767; EC 5.2.1.8]
K1X41_06395: acyl-ACP--UDP-N-acetylglucosamine O-acyltransferase [K00677; EC 2.3.1.129]
